External stimuli response > light > UV-A/blue light > PLP-mediated photoperception
Physcomitrium patens, MapMan bin assignment (PLAZA 5.0)

Identifier: 26.1.2.4
Parent bin: External stimuli response > light > UV-A/blue light
Child terms with annotated genes: External stimuli response > light > UV-A/blue light > PLP-mediated photoperception > photoreceptor (PLP) (2)

External stimuli response > light > UV-A/blue light > PLP-mediated photoperception > photoreceptor (PLP) (2):
LOC112287096, LOC112292499
